Hydrogen sulfide biosynthesis in Marinibacterium profundimaris

Class: Sulfur metabolism. Proteins placed by automatic annotation (unreviewed entries).

Sub-pathway: sulfite from sulfate
Step 1 of 3: sulfate adenylyltransferase (EC 2.7.7.4); adenylyl-sulfate kinase (EC 2.7.1.25). Genes: cysC (ATO3_25375, A0A225NFV9)
  sulfate + ATP + H(+) = adenosine 5'-phosphosulfate + diphosphate [RHEA:18133]
  adenosine 5'-phosphosulfate + ATP = 3'-phosphoadenylyl sulfate + ADP + H(+) [RHEA:24152]
